# RNA processing > pre-mRNA splicing > spliceosome-associated non-snRNP MOS4-associated complex (MAC) > associated components > component SYF2

Organism: Chenopodium quinoa
Source: MapMan bin assignment (PLAZA 5.0)

Genes assigned to this bin (2):
- AUR62010035
- LOC110739159 (pre-mRNA-splicing factor syf2-like)

Identifier: 16.2.5.2.7
Parent bin: RNA processing > pre-mRNA splicing > spliceosome-associated non-snRNP MOS4-associated complex (MAC) > associated components
